Organism: Streptococcus pneumoniae D39
Source: SPNE373153Cyc 17.0 (computationally predicted pathway/genome database)

Reactions in order:
1. GTP + H2O => H+ + formate + 7,8-dihydroneopterin triphosphate (EC 3.5.4.16)
   enzyme: GTP cyclohydrolase, encoded by SPD_1568; located in cytoplasm
   enzyme: GTP cyclohydrolase I, encoded by folE (SPD_0271); located in cytoplasm
2. 7,8-dihydroneopterin triphosphate + H2O => H+ + 7,8-dihydroneopterin 3'-phosphate + diphosphate (EC 3.6.1)
   no enzyme is linked to this step in the database
3. 7,8-dihydroneopterin 3'-phosphate + H2O => 7,8-dihydro-D-neopterin + phosphate (EC 3.6.1)
   no enzyme is linked to this step in the database
4. 7,8-dihydro-D-neopterin => glycolaldehyde + 6-hydroxymethyl-7,8-dihydropterin (EC 4.1.2.25)
   enzyme: dihydroneopterin aldolase, encoded by sulD (SPD_0272); located in cytoplasm; evidence: computational, PMID 15189570
5. 6-hydroxymethyl-7,8-dihydropterin + ATP => H+ + 6-hydroxymethyl-dihydropterin diphosphate + AMP (EC 2.7.6.3)
   enzyme: bifunctional folate synthesis protein, encoded by sulD (SPD_0272); located in cytoplasm

Genes (3): SPD_1568, folE, sulD

This is the pathway 6-hydroxymethyl-dihydropterin diphosphate biosynthesis I

Identifier: PWY-6147
Pathway class: 6-Hydroxymethyl-Dihydropterin Diphosphate Biosynthesis
Part of: superpathway of tetrahydrofolate biosynthesis
Linked pathways: GTP -> guanosine nucleotides de novo biosynthesis
Evidence: computational
